Methanobacterium aridiramus CWC-01
==================================

Carbohydrate-active enzymes of this genome, by CAZy family (locus or protein name [GenBank protein]).
Taxonomy ID: 2584467
Lineage: cellular organisms; Archaea; Methanobacteriati; Methanobacteriota; Methanomada group; Methanobacteria; Methanobacteriales; Methanobacteriaceae; Methanobacterium
GlycosylTransferases (GT) in 47 proteins; Auxiliary Activitys (AA) in 1 proteins

GT1
  FGU46_08810 [WJI10175.1]
  FGU46_07310 [WJI09907.1]
GT2
  FGU46_00610 [WJI08696.1]
  FGU46_00085 [WJI08599.1]
  FGU46_00615 [WJI08697.1]
  FGU46_00585 [WJI08691.1]
  FGU46_00630 [WJI08700.1]
  FGU46_01850 [WJI08921.1]
  FGU46_00095 [WJI08601.1]
  FGU46_01830 [WJI08917.1]
  FGU46_00075 [WJI08597.1]
  FGU46_00120 [WJI08606.1]
  FGU46_00625 [WJI08699.1]
  FGU46_00145 [WJI08610.1]
  FGU46_08775 [WJI10168.1]
  FGU46_09525 [WJI10309.1]
  FGU46_09530 [WJI10310.1]
  FGU46_09355 [WJI10277.1]
  FGU46_00140 [WJI10509.1]
  FGU46_08790 [WJI10171.1]
  FGU46_08785 [WJI10170.1]
  FGU46_09505 [WJI10305.1]
  FGU46_01770 [WJI10533.1]
GT2+GT1
  FGU46_07645 [WJI09969.1]
GT4
  FGU46_01450 [WJI08849.1]
  FGU46_01775 [WJI08906.1]
  FGU46_01810 [WJI08913.1]
  FGU46_00595 [WJI08693.1]
  FGU46_00640 [WJI08702.1]
  FGU46_00620 [WJI08698.1]
  FGU46_00590 [WJI08692.1]
  FGU46_01820 (fragment) [WJI08915.1]
  FGU46_00605 [WJI08695.1]
  FGU46_08770 [WJI10167.1]
  FGU46_08745 [WJI10162.1]
  FGU46_09510 [WJI10306.1]
  FGU46_09515 [WJI10307.1]
  FGU46_08755 [WJI10164.1]
GT4+GT2
  FGU46_00110 [WJI08604.1]
GT20
  FGU46_01120 [WJI08789.1]
  FGU46_08885 [WJI10189.1]
GT28
  FGU46_02005 [WJI08948.1]
GT66
  FGU46_07470 [WJI09938.1]
GT81
  FGU46_05430 [WJI09573.1]
GTnc
  FGU46_00090 [WJI08600.1]
AA18
  FGU46_01000 [WJI08768.1]